Carbohydrate-active enzymes of one genome, by CAZy family (locus or protein name [GenBank protein]).
Glycoside Hydrolases (GH) in 15 proteins; GlycosylTransferases (GT) in 39 proteins; Carbohydrate Esterases (CE) in 3 proteins; Carbohydrate-Binding Modules (CBM) in 7 proteins

GH2 (1): ACQP30_05260 [XTL92702.1]
GH3 (1): ACQP30_06085 (NagZ) [XTL90821.1]
GH20 (1): ACQP30_05985 [XTL90803.1]
GH23 (4): ACQP30_03585 [XTL92390.1]; ACQP30_05495 [XTL90709.1]; ACQP30_07400 (MltF) [XTL91061.1]; ACQP30_08580 (MltC) [XTL91271.1]
GH24 (1): ACQP30_02700 [XTL92230.1]
GH32 (1): ACQP30_11020 [XTL91703.1]
GH77 (1): ACQP30_06700 (MalQ) [XTL90935.1]
GH102 (1): ACQP30_04370 (MltA) [XTL92535.1]
GH103 (1): ACQP30_03385 [XTL92354.1]
GT2 (10): ACQP30_00265 [XTL91766.1]; ACQP30_10480 (PgaC) [XTL91603.1]; ACQP30_07970 [XTL91160.1]; ACQP30_05655 [XTL90740.1]; ACQP30_07960 [XTL91158.1]; ACQP30_09415 [XTL91427.1]; ACQP30_07950 [XTL91156.1]; ACQP30_08240 [XTL91207.1]; ACQP30_05660 [XTL90741.1]; ACQP30_02210 [XTL92134.1]
GT4 (1): ACQP30_09145 [XTL91376.1]
GT5 (1): ACQP30_01855 (GlgA) [XTL92065.1]
GT9 (5): ACQP30_00970 [XTL91899.1]; ACQP30_05185 [XTL92688.1]; ACQP30_07670 (WaaF) [XTL91105.1]; ACQP30_02220 [XTL92136.1]; ACQP30_07665 (RfaC) [XTL91104.1]
GT19 (1): ACQP30_00035 (LpxB) [XTL91721.1]
GT25 (2): ACQP30_05670 [XTL90743.1]; ACQP30_05190 [XTL92689.1]
GT26 (1): ACQP30_09600 (WecG) [XTL91458.1]
GT28 (1): ACQP30_00090 (MurG) [XTL91732.1]
GT30 (1): ACQP30_06185 (WaaA) [XTL90840.1]
GT32 (1): ACQP30_10175 [XTL91548.1]
GT35 (2): ACQP30_01860 [XTL92066.1]; ACQP30_06660 (GlgP) [XTL90927.1]
GT41 (1): ACQP30_09140 [XTL91375.1]
GT51 (3): ACQP30_02505 (MtgA) [XTL92192.1]; ACQP30_01015 [XTL91908.1]; ACQP30_08150 (MrcB) [XTL91193.1]
GT56 (1): ACQP30_09590 [XTL91456.1]
GT107+GT107 (1): ACQP30_08825 [XTL91318.1]
GT111 (1): ACQP30_07945 [XTL91155.1]
GT119 (2): ACQP30_00085 (FtsW) [XTL91731.1]; ACQP30_09325 (RodA) [XTL91409.1]
GT120 (1): ACQP30_09595 (WzyE) [XTL91457.1]
GT121 (1): ACQP30_06180 [XTL90839.1]
GT129 (1): ACQP30_05665 [XTL90742.1]
GTnc (1): ACQP30_05195 [XTL92690.1]
CE4+GH153 (1): ACQP30_10475 (PgaB) [XTL91602.1]
CE9 (1): ACQP30_08495 (NagA) [XTL91258.1]
CE11 (1): ACQP30_00120 (LpxC) [XTL91738.1]
CBM13 (1): ACQP30_10600 [XTL91626.1]
CBM48+GH13 (2): ACQP30_01845 (GlgX) [XTL92063.1]; ACQP30_01840 (GlgB) [XTL92062.1]
CBM50 (4): ACQP30_09865 (LysM) [XTL91496.1]; ACQP30_06205 [XTL90844.1]; ACQP30_10510 [XTL91609.1]; ACQP30_10520 [XTL91611.1]

Together, these records describe Actinobacillus pleuropneumoniae A05-0660-4.